Organism: Actinophytocola oryzae. Proteins placed by automatic annotation (unreviewed entries).

Member: purine-nucleoside phosphorylase (EC 2.4.2.1). Genes: CLV71_120165 (A0A4R7V0Y2)
  a purine 2'-deoxy-D-ribonucleoside + phosphate = a purine nucleobase + 2-deoxy-alpha-D-ribose 1-phosphate [RHEA:36431]

Pathway: purine nucleoside salvage (purine metabolism) in Actinophytocola oryzae.
